AGORA2 Lactobacillus pobuzihii E100301 KCTC 13174: Glycolysis/gluconeogenesis
Organism: Lactobacillus pobuzihii E100301 KCTC 13174
31 reactions and 37 genes.
Reactions are grouped by the subsystem they have in other AGORA2 strains.

- H2O + Salicin 6-phosphate => 2-(Hydroxymethyl)phenol + D-Glucose 6-phosphate in the cytoplasm. 6-phospho-beta-glucosidase (EC 3.2.1.86), encoded by LACPOB_RS0100345 or LACPOB_RS0108305 or LACPOB_RS0101690 or LACPOB_RS0108435.
- D-Glucose 6-phosphate <=> beta-D-glucose 6-phosphate in the cytoplasm. alpha-D-Glucose 6-phosphate ketol-isomerase (EC 5.3.1.9), encoded by LACPOB_RS0109230.
- beta-D-glucose 6-phosphate <=> D-Fructose 6-phosphate in the cytoplasm. beta-D-Glucose 6-phosphate ketol-isomerase (EC 5.3.1.9), encoded by LACPOB_RS0109230.
- ATP + D-Fructose 6-phosphate => ADP + D-Fructose 1,6-bisphosphate + H+ in the cytoplasm. Phosphofructokinase (EC 2.7.1.11), encoded by LACPOB_RS11895.
- D-Fructose 1,6-bisphosphate <=> Dihydroxyacetone phosphate + Glyceraldehyde 3-phosphate in the cytoplasm. Fructose-Bisphosphate Aldolase (EC 4.1.2.13), encoded by LACPOB_RS0109270.
- Dihydroxyacetone phosphate <=> Glyceraldehyde 3-phosphate in the cytoplasm. Triose-Phosphate Isomerase (EC 5.3.1.1), encoded by LACPOB_RS0109390.
- Glyceraldehyde 3-phosphate + NAD+ + phosphate <=> 3-Phospho-D-glyceroyl phosphate + H+ + NADH in the cytoplasm. Glyceraldehyde-3-Phosphate Dehydrogenase (EC 1.2.1.12, 1.2.1.59), encoded by LACPOB_RS0109400.
- 3-Phospho-D-glyceroyl phosphate + H2O => 3-Phospho-D-glycerate + H+ + phosphate in the cytoplasm. Acylphosphatase (EC 3.6.1.7), encoded by LACPOB_RS0107665.
- 3-Phospho-D-glycerate + ATP <=> 3-Phospho-D-glyceroyl phosphate + ADP in the cytoplasm. Phosphoglycerate Kinase (EC 2.7.2.3), encoded by LACPOB_RS0109395.
- D-Glycerate 2-phosphate <=> 3-Phospho-D-glycerate in the cytoplasm. Phosphoglycerate Mutase (EC 5.4.2.1, 5.4.2.11, 5.4.2.12), encoded by LACPOB_RS0110275 or LACPOB_RS0102515.
- D-Fructose 1,6-bisphosphate + H2O => D-Fructose 6-phosphate + phosphate in the cytoplasm. Fructose-Bisphosphatase (EC 3.1.3.11), encoded by LACPOB_RS0104865.
- D-Glucose 6-phosphate <=> D-Fructose 6-phosphate in the cytoplasm. Glucose-6-Phosphate Isomerase (EC 5.3.1.9), encoded by LACPOB_RS0109230.
- beta D-Glucose 1-phosphate <=> beta-D-glucose 6-phosphate in the cytoplasm. phosphoglucomutase (EC 5.4.2.2), encoded by LACPOB_RS0105585.
- D-Glucose 1-phosphate <=> D-Glucose 6-phosphate in the cytoplasm. Phosphoglucomutase (EC 5.4.2.2, 5.4.2.5, 5.4.2.8), no gene assigned.
- H2O + Salicin 6-phosphate => 2-(Hydroxymethyl)phenol + beta-D-glucose 6-phosphate in the cytoplasm. Salicin 6 phosphate glucohydrolase (EC 3.2.1.86), encoded by LACPOB_RS0101690 or LACPOB_RS0108305 or LACPOB_RS0108435 or LACPOB_RS0100345.
- Arbutin 6-phosphate + H2O => D-Glucose 6-phosphate + Hydroquinone in the cytoplasm. Arbutin 6-phosphate glucohydrolase (EC 3.2.1.86), encoded by LACPOB_RS0108305 or LACPOB_RS0101690 or LACPOB_RS0108435 or LACPOB_RS0100345.
- Arbutin 6-phosphate + H2O => beta-D-glucose 6-phosphate + Hydroquinone in the cytoplasm. Arbutin 6-phosphate glucohydrolase (EC 3.2.1.86), encoded by LACPOB_RS0100345 or LACPOB_RS0108435 or LACPOB_RS0101690 or LACPOB_RS0108305.
- Ethanol + NAD+ <=> Acetaldehyde + H+ + NADH in the cytoplasm. alcohol dehydrogenase (ethanol) (EC 1.1.1.1, 1.1.1.71), encoded by LACPOB_RS0104295 or LACPOB_RS0108785 or LACPOB_RS0100480 or LACPOB_RS0101035.
- Acetaldehyde + Thiamine diphosphate <=> Hydroxy ethyl Thiamin diphosphate in the cytoplasm. Thiamin diphosphate carboxylase, encoded by LACPOB_RS0103485.
- 6-Phospho-beta-D-glucosyl-(1,4)-D-glucose + H2O => D-Glucose 6-phosphate + D-glucose in the cytoplasm. 6-phospho-beta-glucosidase (EC 3.2.1.86), encoded by LACPOB_RS0100345 or LACPOB_RS0108435 or LACPOB_RS0101690 or LACPOB_RS0108305.
- beta D-glucose <=> D-glucose in the cytoplasm. aldose 1-epimerase (glucose), reversible (EC 5.1.3.3), encoded by LACPOB_RS0110295 or LACPOB_RS0108945.
- ATP + D-glucose => ADP + D-Glucose 6-phosphate + H+ in the cytoplasm. Hexokinase (D-Glucose:ATP) (EC 2.7.1.1, 2.7.1.2), encoded by LACPOB_RS0106500.
- D-Glycerate 2-phosphate <=> H2O + Phosphoenolpyruvate in the cytoplasm. Enolase (EC 4.2.1.11), encoded by LACPOB_RS0110375.
- ADP + H+ + Phosphoenolpyruvate => ATP + Pyruvate in the cytoplasm. Pyruvate Kinase (EC 2.7.1.40), encoded by LACPOB_RS0107065.
- L-lactate + NAD+ <=> H+ + NADH + Pyruvate in the cytoplasm. L-Lactate Dehydrogenase (EC 1.1.1.27), encoded by LACPOB_RS0100560 or LACPOB_RS0105970 or LACPOB_RS0107815.
- ATP + H2O + Pyruvate => AMP + 2 H+ + Phosphoenolpyruvate + phosphate in the cytoplasm. phosphoenolpyruvate synthase (EC 2.7.9.2), encoded by LACPOB_RS0105955 or LACPOB_RS0103540.
- ATP + D-Fructose 1-phosphate => ADP + D-Fructose 1,6-bisphosphate + H+ in the cytoplasm. fructose-1-phosphate kinase (EC 2.7.1.56), encoded by LACPOB_RS0104645 and (LACPOB_RS0103280 or LACPOB_RS0102065).
- ATP + beta D-glucose => ADP + beta-D-glucose 6-phosphate + H+ in the cytoplasm. ATPD-glucose 6-phosphotransferase (EC 2.7.1.1), encoded by LACPOB_RS0106500.
- S-Acetyldihydrolipoamide + CoA <=> Acetyl-CoA + dihydrolipoamide in the cytoplasm. pyruvate dehydrogenase (dihydrolipoamide) reversible (EC 2.3.1.12), encoded by LACPOB_RS0104885 or LACPOB_RS0105075.
- dihydrolipoamide + NAD+ => H+ + lipoamide + NADH in the cytoplasm. pyruvate dehydrogenase (dihydrolipoamide dehydrogenase) (EC 1.8.1.4), encoded by LACPOB_RS0104880 or LACPOB_RS0105060.
- ATP + D-Tagatose 6-phosphate => ADP + H+ + D-Tagatose 1,6-biphosphate in the cytoplasm. Phosphofructokinase (EC 2.7.1.11), encoded by ((LACPOB_RS0103280 or LACPOB_RS0102065) and LACPOB_RS0104645) or LACPOB_RS11895.